# Quorum sensing - Pseudoglutamicibacter albus
KEGG pathway palu02024
Organism: Pseudoglutamicibacter albus (Prokaryotes > Bacteria > Actinomycetota > Pseudoglutamicibacter)
Genes are placed on KEGG's reference pathway by orthology. The organism may not use every step.
Only part of this genome's gene assignments is listed here.
Class: Cellular Processes > Cellular community - prokaryotes

Quorum sensing (QS) is a regulatory system that allows bacteria to share information about cell density and adjust gene expression accordingly. All QS bacteria produce and release chemical signal molecules called autoinducers (AIs) that increase in concentration as a function of cell density. The most commonly studied AIs belong to one of the following three categories: acylated homoserine lactones, also referred to as AI-1, used by Gram-negative bacteria; peptide signals, used by Gram-positive bacteria; and AI-2, used by both Gram-negative and Gram-positive bacteria. QS can be divided into at least 4 steps: production of AIs by the bacterial cell; release of AIs, either actively or passively, into the surrounding environment; recognition of AIs by specific receptors; and leading to changes in gene regulation once they exceed a threshold concentration. The processes controlled by QS include virulence, competence, conjugation, antibiotic production, motility, sporulation, and biofilm formation.

[Genes]
* CJ193_001795: 3-deoxy-7-phosphoheptulonate synthase class II [K01626; EC 2.5.1.54]
* trpE (CJ193_001575): anthranilate synthase component I [K01657; EC 4.1.3.27]
* CJ193_002845: long-chain fatty acid--CoA ligase [K01897; EC 6.2.1.3]
* CJ193_007920: ABC transporter ATP-binding protein [K02031]
* CJ193_003900: ABC transporter permease [K02033]
* CJ193_003895: ABC transporter permease [K02034]
* CJ193_003905: ABC transporter substrate-binding protein [K02035]
* secA (CJ193_008445): preprotein translocase subunit SecA [K03070; EC 7.4.2.8]
* secE (CJ193_007200): preprotein translocase subunit SecE [K03073]
* secG (CJ193_001300): preprotein translocase subunit SecG [K03075]
* secY (CJ193_007370): preprotein translocase subunit SecY [K03076]
* ffh (CJ193_009635): signal recognition particle subunit SRP54 [K03106; EC 3.6.5.4]
* ftsY (CJ193_009630): fused signal recognition particle receptor [K03110]
* yajC (CJ193_000595): preprotein translocase subunit YajC [K03210]
* yidC (CJ193_005365): YidC/Oxa1 family membrane protein insertase [K03217]
* CJ193_004670: ABC transporter ATP-binding protein [K10823, K15583]
* CJ193_007940: ABC transporter ATP-binding protein [K10823, K15583]
* CJ193_007925: ABC transporter substrate-binding protein [K15580]
* CJ193_007930: ABC transporter permease [K15581]
* CJ193_007935: ABC transporter permease [K15582]
